Organism: Punica granatum
Source: MapMan bin assignment (PLAZA 5.0)

Genes assigned to this bin (1):
- PGR044G0499

MapMan bin: Chromatin organisation > post-translational histone modification > histone acetylation > NuA4 histone acetyltransferase complex > Piccolo module > component EAF6
Identifier: 12.3.1.1.1.2
Parent bin: Chromatin organisation > post-translational histone modification > histone acetylation > NuA4 histone acetyltransferase complex > Piccolo module
